# Ppie
Organism: Mus musculus (translated from human by orthology)
Identifier: Q9QZH3
Protein name: Peptidyl-prolyl cis-trans isomerase E

Regulation collected from pathway and interaction resources:
Atr acts on Ppie [SPIKE; PMID 18077418]
Signalling regulators without a cited paper, each activates Ppie: Bub1 [Wang]
Binding partners, no direction known: Aqr [DIP, HINT, IntAct; PMID 25599396, 28076346, 33961781, 35705093]; Kmt2a [BioGRID, HINT, HPRD, IntAct, Lit-BM-17, SPIKE; PMID 18676843, 11313484, 20541251, 37075125, 12829790, 17145710]; Phyhip [HPRD, SPIKE; PMID 16169070]; Sf3a2 [DIP, HINT; PMID 25599396, 29360106, 33243851]; Xab2 [HINT, HPRD, HuRI, IntAct, Lit-BM-17, SPIKE; PMID 28076346, 29301961, 29360106, 30728453, 33007253, 33243851, 33961781, 35705093, 36867703, 37165190, 16189514, 22365833, 25416956, 32296183, 26186194]